MapMan bin: Photosynthesis > photophosphorylation > photosystem II > repair and reassembly cycle > assembly factor (LQY1)
Species: Eucalyptus grandis
Database: MapMan bin assignment (PLAZA 5.0)
Identifier: 1.1.1.4.9
Parent bin: Photosynthesis > photophosphorylation > photosystem II > repair and reassembly cycle

Genes assigned to this bin (1):
- LOC104448144 (protein SPA, chloroplastic)
